A KEGG organism pathway
Organism: Gaopeijia maritima (Prokaryotes > Bacteria > Gemmatimonadota > Gaopeijia)
Projected from a reference pathway through KEGG orthologs, so not all of it need apply to this organism.
Only part of this genome's gene assignments is listed here.

Reaction sequence 1:
(1) Oxaloacetate + Acetyl-CoA <=> Citrate. Citrate + CoA <=> Acetyl-CoA + H2O + Oxaloacetate (R00351, EC 2.3.3.1). Catalysed by citrate synthase: V3331_07270.
(2) Citrate <=> Isocitrate. Citrate <=> cis-Aconitate + H2O (R01325, EC 4.2.1.3). Catalysed by aconitate hydratase A / 2-methylisocitrate dehydratase: acnA (V3331_07290). Then: Isocitrate <=> cis-Aconitate + H2O (R01900, EC 4.2.1.3). Catalysed by aconitate hydratase A / 2-methylisocitrate dehydratase: acnA. Alternatively: Citrate <=> Isocitrate (R01324, EC 4.2.1.3). Catalysed by aconitate hydratase A / 2-methylisocitrate dehydratase: acnA.
(3) Isocitrate <=> 2-Oxoglutarate. Isocitrate + NAD+ <=> 2-Oxoglutarate + CO2 + NADH + H+ (R00709, EC 1.1.1.41). Catalysed by isocitrate dehydrogenase (NAD+): V3331_17935.

Reaction sequence 2 (genes listed for only part of it):
(1) Acetyl-CoA + Oxaloacetate <=> Citrate. Reaction R00351 (V3331_07270), as in step 1 of reaction sequence 1.
(2) Citrate <=> Isocitrate. Reaction R01325 (acnA), as in step 2 of reaction sequence 1. Then: Reaction R01900 (acnA), as in step 2 of reaction sequence 1. Alternatively: Reaction R01324 (acnA), as in step 2 of reaction sequence 1.
(3) Isocitrate <=> 2-Oxoglutarate. Reaction R00709 (V3331_17935), as in step 3 of reaction sequence 1.
(4) 2-Oxoglutarate + Enzyme N6-(lipoyl)lysine => [Dihydrolipoyllysine-residue succinyltransferase] S-succinyldihydrolipoyllysine. 2-Oxoglutarate + Thiamin diphosphate <=> 3-Carboxy-1-hydroxypropyl-ThPP + CO2 (R00621, EC 1.2.4.2). Catalysed by 2-oxoglutarate dehydrogenase E1 component: V3331_12435. Then: 3-Carboxy-1-hydroxypropyl-ThPP + Enzyme N6-(lipoyl)lysine <=> [Dihydrolipoyllysine-residue succinyltransferase] S-succinyldihydrolipoyllysine + Thiamin diphosphate (R03316, EC 1.2.4.2). Catalysed by 2-oxoglutarate dehydrogenase E1 component: V3331_12435. Alternatively: 2-Oxoglutarate + Enzyme N6-(lipoyl)lysine <=> [Dihydrolipoyllysine-residue succinyltransferase] S-succinyldihydrolipoyllysine + CO2 (R01700, EC 1.2.4.2). Catalysed by 2-oxoglutarate dehydrogenase E1 component: V3331_12435.
(5) [Dihydrolipoyllysine-residue succinyltransferase] S-succinyldihydrolipoyllysine <=> Succinyl-CoA + Enzyme N6-(dihydrolipoyl)lysine. Reaction R02570.
(6) Enzyme N6-(dihydrolipoyl)lysine <=> Enzyme N6-(lipoyl)lysine. Enzyme N6-(dihydrolipoyl)lysine + NAD+ <=> Enzyme N6-(lipoyl)lysine + NADH + H+ (R07618, EC 1.8.1.4). Catalysed by dihydrolipoyl dehydrogenase: lpdA (V3331_13640).
(7) Succinyl-CoA <=> Succinate. ATP + Succinate + CoA <=> ADP + Orthophosphate + Succinyl-CoA (R00405, EC 6.2.1.5). Catalysed by succinyl-CoA synthetase alpha subunit: sucD (V3331_06730); succinyl-CoA synthetase beta subunit: sucC (V3331_06735).
(8) Succinate <=> Fumarate. Quinone + Succinate <=> Hydroquinone + Fumarate (R02164, EC 1.3.5.1). Catalysed by succinate dehydrogenase flavoprotein subunit: V3331_06970; succinate dehydrogenase cytochrome b subunit: V3331_06975.
(9) Fumarate <=> (S)-Malate. Reaction R01082.
(10) (S)-Malate <=> Oxaloacetate. (S)-Malate + NAD+ <=> Oxaloacetate + NADH + H+ (R00342, EC 1.1.1.37). Catalysed by malate dehydrogenase: mdh (V3331_06980).

Further reactions:
- Pyruvate + Thiamin diphosphate => 2-(alpha-Hydroxyethyl)thiamine diphosphate. Pyruvate + Thiamin diphosphate <=> 2-(alpha-Hydroxyethyl)thiamine diphosphate + CO2 (R00014, EC 1.2.4.1). Catalysed by pyruvate dehydrogenase E1 component subunit alpha: pdhA (V3331_13670).
- 2-(alpha-Hydroxyethyl)thiamine diphosphate + Enzyme N6-(lipoyl)lysine <=> [Dihydrolipoyllysine-residue acetyltransferase] S-acetyldihydrolipoyllysine + Thiamin diphosphate (R03270, EC 1.2.4.1). Catalysed by pyruvate dehydrogenase E1 component subunit alpha: pdhA.
- [Dihydrolipoyllysine-residue acetyltransferase] S-acetyldihydrolipoyllysine <=> Acetyl-CoA + Enzyme N6-(dihydrolipoyl)lysine. Acetyl-CoA + Enzyme N6-(dihydrolipoyl)lysine <=> CoA + [Dihydrolipoyllysine-residue acetyltransferase] S-acetyldihydrolipoyllysine (R02569, EC 2.3.1.12). Catalysed by pyruvate dehydrogenase E2 component (dihydrolipoyllysine-residue acetyltransferase): V3331_13660.
- Oxaloacetate => Phosphoenolpyruvate. ATP + Oxaloacetate <=> ADP + Phosphoenolpyruvate + CO2 (R00341, EC 4.1.1.49). Catalysed by phosphoenolpyruvate carboxykinase (ATP): pckA (V3331_12890).

Name of this pathway: Citrate cycle (TCA cycle) - Gaopeijia maritima
KEGG pathway gmt00020
Class: Metabolism > Carbohydrate metabolism

Modules complete in this genome:
- Citrate cycle, first carbon oxidation, oxaloacetate => 2-oxoglutarate (M00010)
- Gluconeogenesis, oxaloacetate => fructose-6P (M00003)
